Photosynthesis > photophosphorylation > photosystem II > photosynthetic acclimation
Physcomitrium patens, MapMan bin assignment (MapMan store resource 542)

Identifier: 1.1.1.5
Parent bin: Photosynthesis > photophosphorylation > photosystem II
Child terms with annotated genes: Photosynthesis > photophosphorylation > photosystem II > photosynthetic acclimation > regulatory phosphorylation (7); Photosynthesis > photophosphorylation > photosystem II > photosynthetic acclimation > regulatory acetylation (1); Photosynthesis > photophosphorylation > photosystem II > photosynthetic acclimation > non-photochemical quenching (NPQ) (17); Photosynthesis > photophosphorylation > photosystem II > photosynthetic acclimation > thylakoid grana stacking (13); Photosynthesis > photophosphorylation > photosystem II > photosynthetic acclimation > acclimation factor activities (7)

Photosynthesis > photophosphorylation > photosystem II > photosynthetic acclimation > regulatory phosphorylation (7):
pp3c11_760v3.1 pp3c14_14460v3.1 pp3c1_200v3.1 pp3c1_7450v3.1 pp3c26_5140v3.1 pp3c2_5310v3.1 pp3c4_25980v3.1

Photosynthesis > photophosphorylation > photosystem II > photosynthetic acclimation > regulatory acetylation (1):
pp3c11_26820v3.1

Photosynthesis > photophosphorylation > photosystem II > photosynthetic acclimation > non-photochemical quenching (NPQ) (17):
pp3c10_12270v3.1 pp3c11_23050v3.1 pp3c12_10330v3.1 pp3c15_11070v3.1 pp3c18_12660v3.1 pp3c18_4890v3.1 pp3c20_23430v3.1 pp3c21_18980v3.1 pp3c22_14790v3.1 pp3c26_130v3.1 pp3c3_13220v3.1 pp3c4_13840v3.1 pp3c4_7870v3.1 pp3c9_18900v3.1 pp3c9_3440v3.1 pp3c9_6110v3.1 q6yxr1|cema_phypa

Photosynthesis > photophosphorylation > photosystem II > photosynthetic acclimation > thylakoid grana stacking (13):
- pp3c11_10470v3.1
- pp3c16_11960v3.1
- pp3c17_14680v3.1
- pp3c17_14681v3.1
- pp3c1_19210v3.1
- pp3c20_23180v3.1
- pp3c20_4990v3.1
- pp3c23_20770v3.1
- pp3c24_420v3.1
- pp3c25_12400v3.1
- pp3c27_4510v3.1
- pp3c2_27930v3.1
- pp3c8_17810v3.1

Photosynthesis > photophosphorylation > photosystem II > photosynthetic acclimation > acclimation factor activities (7):
pp3c12_25950v3.1, pp3c8_15020v3.1, pp3c24_6770v3.1, pp3c16_13700v3.1, pp3c4_3720v3.1, pp3c1_21810v3.1, pp3c27_3810v3.1
